MapMan bin: RNA processing > pre-mRNA splicing > spliceosome-associated non-snRNP factor activities > splicing factor (RS31/40/41)
Species: Anthoceros agrestis
Database: MapMan bin assignment (PLAZA 5.0)
Identifier: 16.2.6.3
Parent bin: RNA processing > pre-mRNA splicing > spliceosome-associated non-snRNP factor activities

Genes assigned to this bin (2):
- AagrBONN_evm.TU.Sc2ySwM_228.4269
- AagrBONN_evm.TU.Sc2ySwM_228.4266
